AGORA2 Flavobacterium cheniae DSM 22462: Aminosugar metabolism
Organism: Flavobacterium cheniae DSM 22462
8 reactions and 9 genes.

reaction | equation | compartment | EC | gene rule | PMID
ACNAMS: N-acetylneuraminate synthase | N-acetyl-D-mannosamine + H2O + Phosphoenolpyruvate => N-acetylneuraminate + phosphate | cytosol | 2.5.1.56, 4.1.3.19 | Flavobacterium_cheniae_DSM_22462__.RAST.CDS.1884 | -
CMPSAS: CMP Sialic Acid Synthase | N-acetylneuraminate + CTP => CMP-N-acetyl-beta-neuraminate(2-) + Diphosphate | cytosol | 2.7.7.43 | Flavobacterium_cheniae_DSM_22462__.RAST.CDS.1883 | -
AHEXASE3: Hexosaminidase | N,N-diacetylchitobiose + H2O <=> 2 N-acetyl-D-glucosamine | cytosol | 3.2.1.52 | Flavobacterium_cheniae_DSM_22462__.RAST.CDS.2219 or Flavobacterium_cheniae_DSM_22462__.RAST.CDS.343 | -
GF6PTA: Glutamine-Fructose-6-Phosphate Transaminase | D-Fructose 6-phosphate + L-glutamine => D-Glucosamine 6-phosphate + L-glutamate | cytosol | 2.6.1.16 | Flavobacterium_cheniae_DSM_22462__.RAST.CDS.1373 | -
UAGDP: UDP-N-Acetylglucosamine Diphosphorylase | N-Acetyl-D-glucosamine 1-phosphate + H+ + UTP => Diphosphate + UDP-N-acetyl-alpha-D-glucosamine(2-) | cytosol | 2.7.7.23 | - | -
UAG4E: UDP-N-Acetylglucosamine 4-Epimerase | UDP-N-acetyl-alpha-D-glucosamine(2-) <=> UDP-N-acetyl-D-galactosamine(2-) | cytosol | 5.1.3.7 | Flavobacterium_cheniae_DSM_22462__.RAST.CDS.1856 or Flavobacterium_cheniae_DSM_22462__.RAST.CDS.1147 | -
UAGAAT: UDP-N-acetylglucosamine acyltransferase | (R)-3-Hydroxytetradecanoyl-[acyl-carrier protein] + UDP-N-acetyl-alpha-D-glucosamine(2-) <=> acyl carrier protein + UDP-3-O-(3-hydroxytetradecanoyl)-N-acetylglucosamine | cytosol | 2.3.1.129 | Flavobacterium_cheniae_DSM_22462__.RAST.CDS.653 | -
UAGCVT_r: UDP-N-acetylglucosamine 1-carboxyvinyltransferase (EC 2.5.1.7) | Phosphoenolpyruvate + UDP-N-acetyl-alpha-D-glucosamine(2-) <=> phosphate + UDP-N-acetyl-3-O-(1-carboxyvinyl)-D-glucosamine | cytosol | 2.5.1.7 | Flavobacterium_cheniae_DSM_22462__.RAST.CDS.2464 | -